Minicystis-rosea (paromita98/RECONSTRUCTION-OF-GENOME-SCALE-METABOLIC-MODEL): pyrimidine deoxyribonucleotides de novo biosynthesis III
Organism: Minicystis rosea
49 reactions and 10 genes.

1. ATP phosphohydrolase (protein-secreting) (rxn00062_c0), EC 7.1.2.2, 3.6.3.14
   H2O + ATP -> H+ + ADP + Phosphate  (cytosol)
   Genes: NZ_CP016211_1_11247843_11249516 or NZ_CP016211_1_10067800_10068834 or NZ_CP016211_1_12942304_12941300 or NZ_CP016211_1_139702_138959 or NZ_CP016211_1_3291309_3293051 or NZ_CP016211_1_5379507_5378080 or NZ_CP016211_1_9443324_9441858

2. NAD+ phosphohydrolase (rxn00076_c0), EC 3.6.1.22
   H2O + NAD -> 2 H+ + AMP + Nicotinamide ribonucleotide  (cytosol)
   Genes: NZ_CP016211_1_2247476_2246742

3. ATP:2'-deoxy-5-hydroxymethylcytidine-5'-diphosphate phosphotransferase (rxn00107_c0), EC 2.7.4.6
   ATP + 2'-Deoxy-5-hydroxymethylcytidine-5'-diphosphate <-> ADP + 2'-Deoxy-5-hydroxymethylcytidine-5'-triphosphate  (cytosol)

4. ATP:UDP phosphotransferase (rxn00117_c0), EC 2.7.4.6
   ATP + UDP <-> ADP + UTP  (cytosol)

5. UTP phosphohydrolase (rxn00120_c0), EC 3.6.1.15
   H2O + UTP -> H+ + Phosphate + UDP  (cytosol)

6. Uridine triphosphate pyrophosphohydrolase (rxn00463_c0), EC 3.6.1.9, 3.6.1.19
   H2O + UTP -> 2 H+ + PPi + UMP  (cytosol)

7. FAD nucleotidohydrolase (rxn00121_c0), EC 3.6.1.9, 3.6.1.19
   H2O + FAD -> 2 H+ + AMP + FMN  (cytosol)

8. UDP-glucose glucophosphohydrolase (rxn00212_c0), EC 3.6.1.9, 3.6.1.19
   H2O + UDP-glucose -> 2 H+ + UMP + Glucose-1-phosphate  (cytosol)

9. ATP:GDP phosphotransferase (rxn00237_c0), EC 2.7.4.6
   ATP + GDP <-> ADP + GTP  (cytosol)

10. GTP phosphohydrolase (vesicle-releasing) (rxn00241_c0), EC 3.6.1.15
   H2O + GTP -> H+ + Phosphate + GDP  (cytosol)

11. GTP diphosphohydrolase (diphosphate-forming) (rxn00301_c0), EC 3.6.1.9, 3.6.1.19
   H2O + GTP -> 2 H+ + PPi + GMP  (cytosol)

12. 3'-phosphoadenylyl-sulfate sulfohydrolase (rxn00359_c0), EC 3.6.1.9, 3.6.1.19
   H2O + 3-phosphoadenylylsulfate -> 2 H+ + Adenosine 3-5-bisphosphate + Sulfate  (cytosol)

13. Thiamin diphosphate phosphohydrolase (rxn00436_c0), EC 3.6.1.15
   H2O + TPP -> 2 H+ + Phosphate + Thiamine phosphate  (cytosol)

14. XTP pyrophosphohydrolase (rxn01962_c0), EC 3.6.1.9, 3.6.1.19
   H2O + XTP -> 2 H+ + PPi + XMP  (cytosol)

15. Deamino-NAD+ nucleotidohydrolase (rxn02154_c0), EC 3.6.1.22
   H2O + Deamido-NAD -> 2 H+ + AMP + Nicotinate ribonucleotide  (cytosol)
   Genes: NZ_CP016211_1_2247476_2246742

16. Dephospho-CoA nucleotidohydrolase (rxn02176_c0), EC 3.6.1.9, 3.6.1.19
   H2O + Dephospho-CoA -> 2 H+ + AMP + Phosphopantetheine  (cytosol)

17. Dinucleotide nucleotidohydrolase (rxn05763_c0), EC 3.6.1.9, 3.6.1.19
   H2O + Dinucleotide -> 2 Mononucleotide  (cytosol)

18. nucleoside-triphosphatase (XTP) (rxn09012_c0), EC 3.6.1.15
   H2O + XTP -> H+ + Phosphate + XDP  (cytosol)

19. inosine triphosphate pyrophosphatase (rxn11771_c0), EC 3.6.1.9, 3.6.1.19
   H2O + 6-Thioinosine-5'-triphosphate -> H+ + PPi + 6-Thioinosine 5'-monophosphate  (cytosol)

20. ATP:nucleoside-diphosphate phosphotransferase (rxn00238_c0), EC 2.7.4.6
   ATP + NDP <-> ADP + NTP  (cytosol)

21. NTP phosphohydrolase (rxn01666_c0), EC 3.6.1.15
   H2O + NTP -> H+ + Phosphate + NDP  (cytosol)

22. CTP phosphohydrolase (rxn00408_c0), EC 3.6.1.15
   H2O + CTP -> H+ + Phosphate + CDP  (cytosol)

23. ATP:CDP phosphotransferase (rxn00409_c0), EC 2.7.4.6
   ATP + CDP <-> ADP + CTP  (cytosol)

24. 2'-Deoxycytidine diphosphate:oxidized-thioredoxin 2'-oxidoreductase (rxn06076_c0), EC 1.17.4.1
   CDP + trdrd -> H2O + dCDP + trdox  (cytosol)
   Genes: NZ_CP016211_1_14755132_14757546

25. ATP:dCDP phosphotransferase (rxn01673_c0), EC 2.7.4.6
   ATP + dCDP <-> ADP + dCTP  (cytosol)

26. nucleoside triphosphate phosphohydrolase (rxn10584_c0), EC 3.6.1.15
   H2O + dCTP -> H+ + Phosphate + dCDP  (cytosol)

27. 2'-Deoxyribonucleoside diphosphate:oxidized-thioredoxin 2'-oxidoreductase (rxn06641_c0), EC 1.17.4.1
   H2O + trdox + 2'-Deoxyribonucleoside diphosphate <-> trdrd + Ribonucleoside diphosphate  (cytosol)
   Genes: NZ_CP016211_1_14755132_14757546

28. 2'-Deoxyadenosine 5'-diphosphate:oxidized-thioredoxin 2'-oxidoreductase (rxn05231_c0), EC 1.17.4.1
   ADP + trdrd -> H2O + dADP + trdox  (cytosol)
   Genes: NZ_CP016211_1_14755132_14757546

29. ATP:dADP phosphotransferase (rxn00839_c0), EC 2.7.4.6
   ATP + dADP <-> ADP + dATP  (cytosol)

30. nucleoside triphosphate phosphohydrolase (rxn10583_c0), EC 3.6.1.15
   H2O + dATP -> H+ + Phosphate + dADP  (cytosol)

31. 2'-Deoxyguanosine 5'-diphosphate:oxidized-thioredoxin 2'-oxidoreductase (rxn05233_c0), EC 1.17.4.1
   GDP + trdrd -> H2O + dGDP + trdox  (cytosol)
   Genes: NZ_CP016211_1_14755132_14757546

32. ATP:dGDP phosphotransferase (rxn01353_c0), EC 2.7.4.6
   ATP + dGDP <-> ADP + dGTP  (cytosol)

33. 2'-Deoxyguanosine 5'-triphosphate diphosphohydrolase (rxn01351_c0), EC 3.6.1.9, 3.6.1.19
   H2O + dGTP -> 2 H+ + PPi + dGMP  (cytosol)

34. nucleoside triphosphate phosphohydrolase (rxn09516_c0), EC 3.6.1.15
   H2O + dGTP -> H+ + Phosphate + dGDP  (cytosol)

35. 2'-Deoxyuridine 5'-diphosphate:oxidized-thioredoxin 2'-oxidoreductase (rxn06075_c0), EC 1.17.4.1
   UDP + trdrd -> H2O + dUDP + trdox  (cytosol)
   Genes: NZ_CP016211_1_14755132_14757546

36. ATP:dUMP phosphotransferase (rxn01517_c0), EC 2.7.4.12, 2.7.4.13, 2.7.4.9
   H+ + ATP + dUMP <-> ADP + dUDP  (cytosol)

37. ATP:dUDP phosphotransferase (rxn01678_c0), EC 2.7.4.6
   ATP + dUDP <-> ADP + dUTP  (cytosol)

38. dUTP nucleotidohydrolase (rxn01519_c0), EC 3.6.1.9, 3.6.1.19
   H2O + dUTP -> 2 H+ + PPi + dUMP  (cytosol)

39. 5,10-methylenetetrahydrofolate,NADPH:dUMP C-methyltransferase (rxn04464_c0), EC 2.1.1.148
   5-10-Methylenetetrahydrofolate + FADH2 + dUMP -> H+ + FAD + Tetrahydrofolate + dTMP  (cytosol)
   Genes: NZ_CP016211_1_7568649_7570163

40. ATP:dTMP phosphotransferase (rxn01513_c0), EC 2.7.4.13, 2.7.4.12
   H+ + ATP + dTMP <-> ADP + dTDP  (cytosol)

41. ATP:dTDP phosphotransferase (rxn01512_c0), EC 2.7.4.6
   ATP + dTDP <-> ADP + TTP  (cytosol)

42. NUCLEOSIDE-TRIPHOSPHATASE-RXN (rxn38189_c0), EC 3.6.1.15
   H2O + TTP -> H+ + Phosphate + dTDP  (cytosol)

43. dUTP nucleotidohydrolase (rxn01677_c0), EC 3.6.1.15
   H2O + dUTP -> H+ + Phosphate + dUDP  (cytosol)

44. ITP phosphohydrolase (rxn00513_c0), EC 3.6.1.15
   H2O + ITP -> H+ + Phosphate + IDP  (cytosol)

45. ATP:IDP phosphotransferase (rxn00515_c0), EC 2.7.4.6
   ATP + IDP <-> ADP + ITP  (cytosol)

46. Inosine 5'-triphosphate pyrophosphohydrolase (rxn00514_c0), EC 3.6.1.9, 3.6.1.19
   H2O + ITP -> 2 H+ + PPi + IMP  (cytosol)

47. ATP:dIDP phosphotransferase (rxn02517_c0), EC 2.7.4.6
   ATP + dIDP <-> ADP + dITP  (cytosol)

48. 2'-Deoxyinosine-5'-triphosphate pyrophosphohydrolase (rxn02518_c0), EC 3.6.1.9, 3.6.1.19
   H2O + dITP -> 2 H+ + PPi + dIMP  (cytosol)

49. nucleoside-triphosphatase (dITP) (rxn09011_c0), EC 3.6.1.15
   H2O + dITP -> H+ + Phosphate + dIDP  (cytosol)

Genes: NZ_CP016211_1_11247843_11249516, NZ_CP016211_1_10067800_10068834, NZ_CP016211_1_12942304_12941300, NZ_CP016211_1_139702_138959, NZ_CP016211_1_3291309_3293051, NZ_CP016211_1_5379507_5378080, NZ_CP016211_1_9443324_9441858, NZ_CP016211_1_2247476_2246742, NZ_CP016211_1_7568649_7570163, NZ_CP016211_1_14755132_14757546